Organism: Setaria viridis
Source: MapMan bin assignment (PLAZA 5.0)

Genes assigned to this bin (2):
- LOC117838460 (pyrophosphate-energized membrane proton pump 3)
- LOC117848664 (pyrophosphate-energized membrane proton pump 3)

MapMan bin: Solute transport > primary active transport > VHP PPase family > proton-translocating pyrophosphatase (VHP2)
Identifier: 24.1.4.2
Parent bin: Solute transport > primary active transport > VHP PPase family
